A KEGG organism pathway
Organism: Agromyces badenianii (Prokaryotes > Bacteria > Actinomycetota > Agromyces)
Genes are placed on KEGG's reference pathway by orthology. The organism may not use every step.
Only part of this genome's gene assignments is listed here.

Reaction sequence 1:
1) GTP => 2,5-Diamino-6-(5-phospho-D-ribosylamino)pyrimidin-4(3H)-one. GTP + 4 H2O <=> Formate + 2,5-Diamino-6-(5-phospho-D-ribosylamino)pyrimidin-4(3H)-one + 2 Orthophosphate (R00425, EC 3.5.4.25). Catalysed by 3,4-dihydroxy 2-butanone 4-phosphate synthase / GTP cyclohydrolase II: DCE93_10055.
2) 2,5-Diamino-6-(5-phospho-D-ribosylamino)pyrimidin-4(3H)-one => 5-Amino-6-(5'-phosphoribosylamino)uracil. 2,5-Diamino-6-(5-phospho-D-ribosylamino)pyrimidin-4(3H)-one + H2O <=> 5-Amino-6-(5'-phosphoribosylamino)uracil + Ammonia (R03459, EC 3.5.4.26). Catalysed by diaminohydroxyphosphoribosylaminopyrimidine deaminase / 5-amino-6-(5-phosphoribosylamino)uracil reductase: ribD (DCE93_10045).
3) 5-Amino-6-(5'-phosphoribosylamino)uracil => 5-Amino-6-(5'-phospho-D-ribitylamino)uracil. 5-Amino-6-(5'-phospho-D-ribitylamino)uracil + NADP+ <=> 5-Amino-6-(5'-phosphoribosylamino)uracil + NADPH + H+ (R03458, EC 1.1.1.193). Catalysed by diaminohydroxyphosphoribosylaminopyrimidine deaminase / 5-amino-6-(5-phosphoribosylamino)uracil reductase: ribD.
4) 5-Amino-6-(5'-phospho-D-ribitylamino)uracil => 5-Amino-6-(1-D-ribitylamino)uracil. 5-Amino-6-(5'-phospho-D-ribitylamino)uracil + H2O <=> 5-Amino-6-(1-D-ribitylamino)uracil + Orthophosphate (R07280, EC 3.1.3.104). Catalysed by 5-amino-6-(5-phospho-D-ribitylamino)uracil phosphatase: DCE93_01190.
5) New starting compound: D-Ribulose 5-phosphate => L-3,4-Dihydroxybutan-2-one 4-phosphate. D-Ribulose 5-phosphate <=> L-3,4-Dihydroxybutan-2-one 4-phosphate + Formate (R07281, EC 4.1.99.12). Catalysed by 3,4-dihydroxy 2-butanone 4-phosphate synthase / GTP cyclohydrolase II: DCE93_10055.
6) 5-Amino-6-(1-D-ribitylamino)uracil + L-3,4-Dihydroxybutan-2-one 4-phosphate => 6,7-Dimethyl-8-(D-ribityl)lumazine. 5-Amino-6-(1-D-ribitylamino)uracil + L-3,4-Dihydroxybutan-2-one 4-phosphate <=> 6,7-Dimethyl-8-(D-ribityl)lumazine + 2 H2O + Orthophosphate (R04457, EC 2.5.1.78). Catalysed by 6,7-dimethyl-8-ribityllumazine synthase: DCE93_10060.
7) 6,7-Dimethyl-8-(D-ribityl)lumazine => Riboflavin. 2 6,7-Dimethyl-8-(D-ribityl)lumazine <=> Riboflavin + 5-Amino-6-(1-D-ribitylamino)uracil (R00066, EC 2.5.1.9). Catalysed by riboflavin synthase: DCE93_10050.
8) Riboflavin => FMN. ATP + Riboflavin <=> ADP + FMN (R00549, EC 2.7.1.26). Catalysed by riboflavin kinase / FMN adenylyltransferase: DCE93_05185.
9) FMN => FAD. ATP + FMN <=> Diphosphate + FAD (R00161, EC 2.7.7.2). Catalysed by riboflavin kinase / FMN adenylyltransferase: DCE93_05185.

Further reactions:
  FMN => Reduced FMN. Reduced FMN + NADP+ <=> FMN + NADPH + H+ (R05706, EC 1.5.1.38). Catalysed by FMN reductase: msuE (DCE93_02625), DCE93_05440.

This pathway is Riboflavin metabolism - Agromyces badenianii.
KEGG pathway agm00740
Class: Metabolism > Metabolism of cofactors and vitamins

Modules complete in this genome:
  Riboflavin biosynthesis, plants and bacteria, GTP => riboflavin/FMN/FAD (M00125)
